S-adenosyl-L-methionine biosynthesis in Nocardioides soli

Class: Amino-acid biosynthesis. Proteins placed by automatic annotation (unreviewed entries).

Sub-pathway: S-adenosyl-L-methionine from L-methionine
Step 1 of 1: methionine adenosyltransferase (EC 2.5.1.6). Genes: metK (FHU40_004246, A0A7W4VZ62)
  L-methionine + ATP + H2O = S-adenosyl-L-methionine + phosphate + diphosphate [RHEA:21080]
